A KEGG organism pathway
Organism: Amphiura filiformis (Eukaryotes > Animals > other Deuterostomes > Echinoderms)
Derived from the reference map by orthology, which does not show that the pathway is active here.
Only part of this genome's gene assignments is listed here.

Reaction sequence 1
Step 1: 3-Phospho-D-glycerate <=> 3-Phosphonooxypyruvate. 3-Phospho-D-glycerate + NAD+ <=> 3-Phosphonooxypyruvate + NADH + H+ (R01513, EC 1.1.1.95). Catalysed by D-3-phosphoglycerate dehydrogenase / 2-oxoglutarate reductase: 140151102.
Step 2: 3-Phosphonooxypyruvate <=> O-Phospho-L-serine. O-Phospho-L-serine + 2-Oxoglutarate <=> 3-Phosphonooxypyruvate + L-Glutamate (R04173, EC 2.6.1.52). Catalysed by phosphoserine aminotransferase: 140142448.
Step 3: O-Phospho-L-serine => L-Serine. O-Phospho-L-serine + H2O <=> L-Serine + Orthophosphate (R00582, EC 3.1.3.3). Catalysed by phosphoserine phosphatase: 140155960.

Reaction sequence 2
Step 1: Choline => Betaine aldehyde. Choline + Acceptor <=> Betaine aldehyde + Reduced acceptor (R01025, EC 1.1.99.1). Catalysed by choline dehydrogenase: 140137885.
Step 2: Betaine aldehyde => Betaine. Betaine aldehyde + NAD+ + H2O <=> Betaine + NADH + 2 H+ (R02565, EC 1.2.1.8). Catalysed by aldehyde dehydrogenase family 7 member A1: 140171901. Alternatively: Betaine aldehyde + NADP+ + H2O <=> Betaine + NADPH + 2 H+ (R02566, EC 1.2.1.8). Catalysed by aldehyde dehydrogenase family 7 member A1: 140171901.

Reaction sequence 3
Step 1: Glycine + Lipoylprotein <=> [Protein]-S8-aminomethyldihydrolipoyllysine + CO2 (R03425, EC 1.4.4.2). Catalysed by glycine cleavage system P protein (glycine dehydrogenase): 140146503.
Step 2: [Protein]-S8-aminomethyldihydrolipoyllysine + Tetrahydrofolate <=> Dihydrolipoylprotein + 5,10-Methylenetetrahydrofolate + Ammonia (R04125, EC 2.1.2.10). Catalysed by glycine cleavage system T protein (aminomethyltransferase): 140148459.
Step 3: Dihydrolipoylprotein => Lipoylprotein. Dihydrolipoylprotein + NAD+ <=> Lipoylprotein + NADH + H+ (R03815, EC 1.8.1.4). Catalysed by dihydrolipoyl dehydrogenase: 140148441.
Step 4: From the substrate of step 2: Glycine + Tetrahydrofolate => Ammonia + 5,10-Methylenetetrahydrofolate. Glycine + Tetrahydrofolate + NAD+ <=> 5,10-Methylenetetrahydrofolate + Ammonia + CO2 + NADH + H+ (R01221, EC 1.4.1.27). Catalysed by glycine cleavage system P protein (glycine dehydrogenase): 140146503; dihydrolipoyl dehydrogenase: 140148441; glycine cleavage system T protein (aminomethyltransferase): 140148459; glycine cleavage system H protein: 140146865.

Reaction sequence 4
Step 1: Betaine => N,N-Dimethylglycine. Betaine + L-Homocysteine <=> N,N-Dimethylglycine + L-Methionine (R02821, EC 2.1.1.5). Catalysed by betaine-homocysteine S-methyltransferase: 140156315, 140160598, 140166003.
Step 2: N,N-Dimethylglycine => Sarcosine. N,N-Dimethylglycine + Tetrahydrofolate + Electron-transferring flavoprotein <=> Sarcosine + 5,10-Methylenetetrahydrofolate + Reduced electron-transferring flavoprotein (R01565, EC 1.5.8.4). Catalysed by dimethylglycine dehydrogenase: 140159232, 140170054.
Step 3: Sarcosine => Glycine. Sarcosine + Tetrahydrofolate + Electron-transferring flavoprotein <=> Glycine + 5,10-Methylenetetrahydrofolate + Reduced electron-transferring flavoprotein (R00611, EC 1.5.8.3). Catalysed by sarcosine dehydrogenase: 140137574.

Reaction sequence 5
Step 1: L-Serine + L-Homocysteine => L-Cystathionine. L-Serine + L-Homocysteine <=> L-Cystathionine + H2O (R01290, EC 4.2.1.22). Catalysed by cystathionine beta-synthase: 140169969.
Step 2: L-Cystathionine <=> L-Cysteine. L-Cystathionine + H2O <=> L-Cysteine + Ammonia + 2-Oxobutanoate (R01001, EC 4.4.1.1). Catalysed by cystathionine gamma-lyase: 140141074.

Reaction sequence 6 (genes listed for only part of it)
Step 1: L-Arginine => Guanidinoacetate. L-Arginine + Glycine <=> L-Ornithine + Guanidinoacetate (R00565, EC 2.1.4.1). Catalysed by glycine amidinotransferase: 140154263, 140167156.
Step 2: Guanidinoacetate => Creatine. S-Adenosyl-L-methionine + Guanidinoacetate <=> S-Adenosyl-L-homocysteine + Creatine (R01883, EC 2.1.1.2). Catalysed by guanidinoacetate N-methyltransferase: 140141924.
Step 3: Creatine => Phosphocreatine. Reaction R01881.
Step 4: Phosphocreatine => Creatinine. Phosphocreatine <=> Creatinine + Orthophosphate (R07420). Non-enzymatic.

Further reactions
- L-Serine => Pyruvate. L-Serine <=> Pyruvate + Ammonia (R00220, EC 4.3.1.19). Catalysed by threonine dehydratase: 140146207.
- L-Threonine <=> Glycine. L-Threonine <=> Glycine + Acetaldehyde (R00751, EC 4.1.2.48). Catalysed by threonine aldolase: 140165002.
- Glycine => Glyoxylate. Glycine + H2O + Oxygen <=> Glyoxylate + Ammonia + Hydrogen peroxide (R00366, EC 1.4.3.3). Catalysed by D-amino-acid oxidase: 140166337.
- Glycine <=> L-2-Amino-3-oxobutanoic acid. Acetyl-CoA + Glycine <=> CoA + L-2-Amino-3-oxobutanoic acid (R00371, EC 2.3.1.29). Catalysed by glycine C-acetyltransferase: 140138746.
- Aminoacetone => Methylglyoxal. Aminoacetone + H2O + Oxygen <=> Methylglyoxal + Ammonia + Hydrogen peroxide (R02529, EC 1.4.3.4). Catalysed by monoamine oxidase: 140154649.
- Glycine <=> Glyoxylate. Glycine + 2-Oxoglutarate <=> Glyoxylate + L-Glutamate (R00372, EC 2.6.1.44). Catalysed by alanine-glyoxylate transaminase / (R)-3-amino-2-methylpropionate-pyruvate transaminase: 140136066; alanine-glyoxylate transaminase / serine-glyoxylate transaminase / serine-pyruvate transaminase: 140157332.
- Glycine => 5-Aminolevulinate. Succinyl-CoA + Glycine <=> 5-Aminolevulinate + CoA + CO2 (R00830, EC 2.3.1.37). Catalysed by 5-aminolevulinate synthase: 140148042.
- Glycine <=> L-Allothreonine. L-Allothreonine <=> Glycine + Acetaldehyde (R06171, EC 4.1.2.48). Catalysed by threonine aldolase: 140165002.
- L-Threonine => 2-Oxobutanoate. L-Threonine <=> 2-Oxobutanoate + Ammonia (R00996, EC 4.3.1.19). Catalysed by threonine dehydratase: 140146207.
- L-Threonine => L-2-Amino-3-oxobutanoic acid. L-Threonine + NAD+ <=> L-2-Amino-3-oxobutanoic acid + NADH + H+ (R01465, EC 1.1.1.103). Catalysed by threonine 3-dehydrogenase: 140139726.
- L-Serine <=> Hydroxypyruvate. L-Serine + Pyruvate <=> Hydroxypyruvate + L-Alanine (R00585, EC 2.6.1.51). Catalysed by alanine-glyoxylate transaminase / serine-glyoxylate transaminase / serine-pyruvate transaminase: 140157332.
- L-Serine <=> Glycine. L-Serine + Glyoxylate <=> Hydroxypyruvate + Glycine (R00588, EC 2.6.1.45). Catalysed by alanine-glyoxylate transaminase / serine-glyoxylate transaminase / serine-pyruvate transaminase: 140157332.
- L-Serine => L-Cysteine. L-Serine + Hydrogen sulfide <=> L-Cysteine + H2O (R00891, EC 4.2.1.22). Catalysed by cystathionine beta-synthase: 140169969.
- D-Glycerate <=> Hydroxypyruvate. D-Glycerate + NAD+ <=> Hydroxypyruvate + NADH + H+ (R01388, EC 1.1.1.81). Catalysed by glyoxylate/hydroxypyruvate reductase: 140158832.
- D-Glycerate <=> Hydroxypyruvate. D-Glycerate + NADP+ <=> Hydroxypyruvate + NADPH + H+ (R01392, EC 1.1.1.79, 1.1.1.81). Catalysed by glyoxylate/hydroxypyruvate reductase: 140158832.
- D-Glycerate => 2-Phospho-D-glycerate. D-Glycerate + ATP <=> 2-Phospho-D-glycerate + ADP (R08572, EC 2.7.1.165). Catalysed by glycerate 2-kinase: 140147879.
- 2-Phospho-D-glycerate <=> 3-Phospho-D-glycerate (R01518, EC 5.4.2.12). Catalysed by 2,3-bisphosphoglycerate-independent phosphoglycerate mutase: 140149012, 140163272.

Name of this pathway: Glycine, serine and threonine metabolism - Amphiura filiformis
KEGG pathway afil00260
Class: Metabolism > Amino acid metabolism

Serine is derived from 3-phospho-D-glycerate, an intermediate of glycolysis, and glycine is derived from serine. Threonine is an essential amino acid, which animals cannot synthesize. In bacteria and plants, threonine is derived from aspartate.

Modules complete in this genome
- Serine biosynthesis, glycerate-3P => serine (M00020)
- Cysteine biosynthesis, homocysteine + serine => cysteine (M00338)
- Creatine pathway (M00047)
- Betaine biosynthesis, choline => betaine (M00555)
- Glycine cleavage system (M00621)
- Betaine metabolism, animals, betaine => glycine (M00974)
